A KEGG organism pathway
Organism: Pseudomonas corrugata (Prokaryotes > Bacteria > other Gammaproteobacteria > Pseudomonas)
Derived from the reference map by orthology, which does not show that the pathway is active here.
Only part of this genome's gene assignments is listed here.

Genes:
* alr (AXG94_14390): alanine racemase [K01775; EC 5.1.1.1]
* murG (AXG94_10135): UDP-N-acetylglucosamine--N-acetylmuramyl-(pentapeptide) pyrophosphoryl-undecaprenol N-acetylglucosamine transferase [K02563; EC 2.4.1.227]

This pathway is Vancomycin resistance - Pseudomonas corrugata.
KEGG pathway pcg01502
Class: Human Diseases > Drug resistance: antimicrobial
